RNA biosynthesis > RNA polymerase II-dependent transcription > transcription elongation > TFIIs transcription elongation factor
Phyllostachys edulis, MapMan bin assignment (PLAZA 5.0)

Identifier: 15.3.5.6
Parent bin: RNA biosynthesis > RNA polymerase II-dependent transcription > transcription elongation

Genes assigned to this bin (4):
PH02Gene25065, PH02Gene34770, PH02Gene41073, PH02Gene15144
